Organism: Malassezia restricta CBS 7877. Proteins placed by automatic annotation (unreviewed entries).

Sub-pathway: L-threonine from L-aspartate
Step 3 of 5: homoserine dehydrogenase (EC 1.1.1.3). Genes: DNF11_2577 (A0A3G2SBB4)
  L-homoserine + NADP(+) = L-aspartate 4-semialdehyde + NADPH + H(+) [RHEA:15761]
Step 4 of 5: homoserine kinase (EC 2.7.1.39). Genes: THR1 (DNF11_1430, A0A3G2S349)
  L-homoserine + ATP = O-phospho-L-homoserine + ADP + H(+) [RHEA:13985]

Pathway: L-threonine biosynthesis (amino-acid biosynthesis) in Malassezia restricta CBS 7877.
